A KEGG organism pathway
Organism: Paracidovorax avenae (Prokaryotes > Bacteria > Betaproteobacteria > Paracidovorax)
Genes are placed on KEGG's reference pathway by orthology. The organism may not use every step.

Reaction sequence 1 (genes listed for only part of it):
1) GTP => Formamidopyrimidine nucleoside triphosphate. GTP + H2O <=> Formamidopyrimidine nucleoside triphosphate (R00428, EC 3.5.4.16). Catalysed by GTP cyclohydrolase IA: Acav_3548.
2) Formamidopyrimidine nucleoside triphosphate => 2,5-Diaminopyrimidine nucleoside triphosphate. Formamidopyrimidine nucleoside triphosphate + H2O <=> 2,5-Diaminopyrimidine nucleoside triphosphate + Formate (R05046, EC 3.5.4.16). Catalysed by GTP cyclohydrolase IA: Acav_3548.
3) 2,5-Diaminopyrimidine nucleoside triphosphate <=> 2,5-Diamino-6-(5'-triphosphoryl-3',4'-trihydroxy-2'-oxopentyl)-amino-4-oxopyrimidine (R05048, EC 3.5.4.16). Catalysed by GTP cyclohydrolase IA: Acav_3548.
4) 2,5-Diamino-6-(5'-triphosphoryl-3',4'-trihydroxy-2'-oxopentyl)-amino-4-oxopyrimidine => 7,8-Dihydroneopterin 3'-triphosphate. 7,8-Dihydroneopterin 3'-triphosphate + H2O <=> 2,5-Diamino-6-(5'-triphosphoryl-3',4'-trihydroxy-2'-oxopentyl)-amino-4-oxopyrimidine (R04639, EC 3.5.4.16). Catalysed by GTP cyclohydrolase IA: Acav_3548.
5) 7,8-Dihydroneopterin 3'-triphosphate => Dihydroneopterin phosphate. 7,8-Dihydroneopterin 3'-triphosphate + H2O <=> Dihydroneopterin phosphate + Diphosphate (R04638, EC 3.6.1.67). Catalysed by dihydroneopterin triphosphate diphosphatase: Acav_3552.
6) Dihydroneopterin phosphate => 7,8-Dihydroneopterin. Reaction R04621. No gene is listed for this step.
Alternative to steps 5-6: 7,8-Dihydroneopterin 3'-triphosphate => 7,8-Dihydroneopterin. 7,8-Dihydroneopterin 3'-triphosphate + 3 H2O <=> 7,8-Dihydroneopterin + 3 Orthophosphate (R04620, EC 3.1.3.1). Catalysed by alkaline phosphatase D: Acav_1450.
7) 7,8-Dihydroneopterin => 6-(Hydroxymethyl)-7,8-dihydropterin. 7,8-Dihydroneopterin <=> Glycolaldehyde + 6-(Hydroxymethyl)-7,8-dihydropterin (R03504, EC 4.1.2.25). Catalysed by 7,8-dihydroneopterin aldolase/epimerase/oxygenase: Acav_4108.
8) 6-(Hydroxymethyl)-7,8-dihydropterin => 6-Hydroxymethyl-7,8-dihydropterin diphosphate. ATP + 6-(Hydroxymethyl)-7,8-dihydropterin <=> AMP + 6-Hydroxymethyl-7,8-dihydropterin diphosphate (R03503, EC 2.7.6.3). Catalysed by 2-amino-4-hydroxy-6-hydroxymethyldihydropteridine diphosphokinase: Acav_3189.
9) From the product of step 7: 6-(Hydroxymethyl)-7,8-dihydropterin => Dihydropteroate. 6-(Hydroxymethyl)-7,8-dihydropterin + 4-Aminobenzoate <=> Dihydropteroate + H2O (R03066, EC 2.5.1.15). Catalysed by dihydropteroate synthase: Acav_2585.
10) From the product of step 8: 6-Hydroxymethyl-7,8-dihydropterin diphosphate => Dihydropteroate. 6-Hydroxymethyl-7,8-dihydropterin diphosphate + 4-Aminobenzoate <=> Diphosphate + Dihydropteroate (R03067, EC 2.5.1.15). Catalysed by dihydropteroate synthase: Acav_2585.
11) Dihydropteroate => Dihydrofolate. ATP + Dihydropteroate + L-Glutamate <=> ADP + Orthophosphate + Dihydrofolate (R02237, EC 6.3.2.12, 6.3.2.17). Catalysed by dihydrofolate synthase / folylpolyglutamate synthase: Acav_1799.
12) Dihydrofolate <=> Tetrahydrofolate. Tetrahydrofolate + NAD+ <=> Dihydrofolate + NADH + H+ (R00936, EC 1.5.1.3). Catalysed by dihydrofolate reductase: Acav_1487. Alternatively: Tetrahydrofolate + NADP+ <=> Dihydrofolate + NADPH + H+ (R00939, EC 1.5.1.3). Catalysed by dihydrofolate reductase: Acav_1487.

Reaction sequence 2:
1) GTP => Formamidopyrimidine nucleoside triphosphate. Reaction R00428 (Acav_3548), as in step 1 of reaction sequence 1.
2) Formamidopyrimidine nucleoside triphosphate => 2,5-Diaminopyrimidine nucleoside triphosphate. Reaction R05046 (Acav_3548), as in step 2 of reaction sequence 1.
3) 2,5-Diaminopyrimidine nucleoside triphosphate => 2,5-Diamino-6-(5'-triphosphoryl-3',4'-trihydroxy-2'-oxopentyl)-amino-4-oxopyrimidine. Reaction R05048 (Acav_3548), as in step 3 of reaction sequence 1.
4) 2,5-Diamino-6-(5'-triphosphoryl-3',4'-trihydroxy-2'-oxopentyl)-amino-4-oxopyrimidine => 7,8-Dihydroneopterin 3'-triphosphate. Reaction R04639 (Acav_3548), as in step 4 of reaction sequence 1.
5) 7,8-Dihydroneopterin 3'-triphosphate => 6-Carboxy-5,6,7,8-tetrahydropterin. 7,8-Dihydroneopterin 3'-triphosphate + H2O <=> 6-Carboxy-5,6,7,8-tetrahydropterin + Acetaldehyde + Triphosphate (R09959, EC 4.1.2.50). Catalysed by 6-pyruvoyltetrahydropterin/6-carboxytetrahydropterin synthase: Acav_3753.
6) 6-Carboxy-5,6,7,8-tetrahydropterin => 7-Carboxy-7-carbaguanine. 6-Carboxy-5,6,7,8-tetrahydropterin <=> 7-Carboxy-7-carbaguanine + Ammonia (R10002, EC 4.3.99.3). Catalysed by 7-carboxy-7-deazaguanine synthase: Acav_3752.
7) 7-Carboxy-7-carbaguanine => 7-Cyano-7-carbaguanine. 2 ATP + Ammonia + 7-Carboxy-7-carbaguanine <=> 2 AMP + 2 Diphosphate + 7-Cyano-7-carbaguanine (R09978, EC 6.3.4.20). Catalysed by 7-cyano-7-deazaguanine synthase: Acav_0174.
8) 7-Cyano-7-carbaguanine => 7-Aminomethyl-7-carbaguanine. 7-Aminomethyl-7-carbaguanine + 2 NADP+ <=> 7-Cyano-7-carbaguanine + 2 NADPH + 2 H+ (R07605, EC 1.7.1.13). Catalysed by 7-cyano-7-deazaguanine reductase: Acav_1183.

Reaction sequence 3:
1) GTP => (8S)-3',8-Cyclo-7,8-dihydroguanosine 5'-triphosphate. GTP + S-Adenosyl-L-methionine + Reduced acceptor <=> (8S)-3',8-Cyclo-7,8-dihydroguanosine 5'-triphosphate + 5'-Deoxyadenosine + L-Methionine + Acceptor (R09394, EC 4.1.99.22). Catalysed by GTP 3',8-cyclase: Acav_2545.
2) (8S)-3',8-Cyclo-7,8-dihydroguanosine 5'-triphosphate => Precursor Z. (8S)-3',8-Cyclo-7,8-dihydroguanosine 5'-triphosphate + H2O <=> Precursor Z + Diphosphate (R11372, EC 4.6.1.17). Catalysed by cyclic pyranopterin monophosphate synthase: Acav_4613.
3) Precursor Z => Molybdopterin. Precursor Z + 2 Thiocarboxy-[sulfur-carrier protein] <=> Molybdopterin + 2 Sulfur-carrier protein (R09395, EC 2.8.1.12). Catalysed by molybdopterin synthase catalytic subunit: Acav_1266.
4) Molybdopterin => Adenylated molybdopterin. ATP + Molybdopterin <=> Diphosphate + Adenylated molybdopterin (R09726, EC 2.7.7.75). Catalysed by molybdopterin adenylyltransferase: Acav_3086.
5) Adenylated molybdopterin => Molybdoenzyme molybdenum cofactor. Adenylated molybdopterin + Molybdate <=> Molybdoenzyme molybdenum cofactor + AMP + H2O (R09735, EC 2.10.1.1). Catalysed by molybdopterin molybdotransferase: Acav_1259, Acav_2548.

Further reactions:
GTP => 2,5-Diamino-6-(5-phospho-D-ribosylamino)pyrimidin-4(3H)-one. GTP + 4 H2O <=> Formate + 2,5-Diamino-6-(5-phospho-D-ribosylamino)pyrimidin-4(3H)-one + 2 Orthophosphate (R00425, EC 3.5.4.25). Catalysed by 3,4-dihydroxy 2-butanone 4-phosphate synthase / GTP cyclohydrolase II: Acav_2908.
7,8-Dihydroneopterin 3'-triphosphate => 6-Pyruvoyltetrahydropterin. 7,8-Dihydroneopterin 3'-triphosphate <=> 6-Pyruvoyltetrahydropterin + Triphosphate (R04286, EC 4.2.3.12). Catalysed by 6-pyruvoyltetrahydropterin/6-carboxytetrahydropterin synthase: Acav_3753.
7,8-Dihydroneopterin => 7,8-Dihydroxanthopterin. 7,8-Dihydroneopterin + Oxygen <=> 7,8-Dihydroxanthopterin + Formate + Glycolaldehyde (R11037, EC 1.13.11.81). Catalysed by 7,8-dihydroneopterin aldolase/epimerase/oxygenase: Acav_4108.
7,8-Dihydroneopterin <=> 7,8-Dihydromonapterin (R11073, EC 5.1.99.8). Catalysed by 7,8-dihydroneopterin aldolase/epimerase/oxygenase: Acav_4108.
Dihydrofolate <=> Folate. Dihydrofolate + NAD+ <=> Folate + NADH + H+ (R02235, EC 1.5.1.3). Catalysed by dihydrofolate reductase: Acav_1487.
Folate => Tetrahydrofolate. Tetrahydrofolate + 2 NAD+ <=> Folate + 2 NADH + 2 H+ (R00937, EC 1.5.1.3). Catalysed by dihydrofolate reductase: Acav_1487.
Tetrahydrofolate <=> THF-L-glutamate. ATP + Tetrahydrofolate + L-Glutamate <=> ADP + Orthophosphate + THF-L-glutamate (R00942, EC 6.3.2.17). Catalysed by dihydrofolate synthase / folylpolyglutamate synthase: Acav_1799.
Folate => Tetrahydrofolate. Tetrahydrofolate + 2 NADP+ <=> Folate + 2 NADPH + 2 H+ (R00940, EC 1.5.1.3). Catalysed by dihydrofolate reductase: Acav_1487.
Dihydrofolate <=> Folate. Dihydrofolate + NADP+ <=> Folate + NADPH + H+ (R02236, EC 1.5.1.3). Catalysed by dihydrofolate reductase: Acav_1487.
Tetrahydrobiopterin => 4a-Hydroxytetrahydrobiopterin. L-Phenylalanine + Tetrahydrobiopterin + Oxygen <=> L-Tyrosine + 4a-Hydroxytetrahydrobiopterin (R07211, EC 1.14.16.1). Catalysed by phenylalanine-4-hydroxylase: Acav_4063.
4a-Hydroxytetrahydrobiopterin => Dihydrobiopterin. 4a-Hydroxytetrahydrobiopterin <=> Dihydrobiopterin + H2O (R04734, EC 4.2.1.96). Catalysed by 4a-hydroxytetrahydrobiopterin dehydratase: Acav_3269.
7,8-Dihydrobiopterin => Tetrahydrobiopterin. Tetrahydrobiopterin + NADP+ <=> 7,8-Dihydrobiopterin + NADPH + H+ (R11765, EC 1.5.1.3). Catalysed by dihydrofolate reductase: Acav_1487.
Molybdoenzyme molybdenum cofactor => Guanylyl molybdenum cofactor. Molybdoenzyme molybdenum cofactor + GTP <=> Guanylyl molybdenum cofactor + Diphosphate (R11581, EC 2.7.7.77). Catalysed by molybdenum cofactor guanylyltransferase: Acav_2546.
Molybdoenzyme molybdenum cofactor => Cytidylyl molybdenum cofactor. Molybdoenzyme molybdenum cofactor + CTP <=> Cytidylyl molybdenum cofactor + Diphosphate (R11582, EC 2.7.7.76). Catalysed by molybdenum cofactor cytidylyltransferase: Acav_3914.
Chorismate => 4-Amino-4-deoxychorismate. Chorismate + L-Glutamine <=> 4-Amino-4-deoxychorismate + L-Glutamate (R01716, EC 2.6.1.85). Catalysed by para-aminobenzoate synthetase / 4-amino-4-deoxychorismate lyase: Acav_3757.
4-Amino-4-deoxychorismate => 4-Aminobenzoate. 4-Amino-4-deoxychorismate <=> 4-Aminobenzoate + Pyruvate (R05553, EC 4.1.3.38). Catalysed by para-aminobenzoate synthetase / 4-amino-4-deoxychorismate lyase: Acav_3757.
THF-polyglutamate <=> THF-polyglutamate. ATP + THF-polyglutamate(n) + L-Glutamate <=> ADP + Orthophosphate + THF-polyglutamate(n+1) (R04241, EC 6.3.2.17). Catalysed by dihydrofolate synthase / folylpolyglutamate synthase: Acav_1799.

Compounds on the reference map, across all species:
GTP; Tetrahydrofolate; 5-Phospho-alpha-D-ribose 1-diphosphate; 4-Hydroxybenzoate; Chorismate; Glycolaldehyde; Dihydrobiopterin; Tetrahydrobiopterin; Dihydrofolate; Folate; 4-Aminobenzoate; Sepiapterin; Dihydropteroate; 5,6,7,8-Tetrahydromethanopterin; 6-(Hydroxymethyl)-7,8-dihydropterin; 2,5-Diamino-6-(5-phospho-D-ribosylamino)pyrimidin-4(3H)-one; Pyrimidodiazepine; 7,8-Dihydrobiopterin; THF-polyglutamate; 6-Pyruvoyltetrahydropterin; 6-Lactoyl-5,6,7,8-tetrahydropterin; 6-Hydroxymethyl-7,8-dihydropterin diphosphate; 7,8-Dihydroneopterin; 7,8-Dihydroneopterin 3'-triphosphate; Formamidopyrimidine nucleoside triphosphate; 2,5-Diaminopyrimidine nucleoside triphosphate; Molybdopterin; Dihydroneopterin phosphate; Neopterin; 7,8-Dihydromethanopterin; 2,5-Diamino-6-(5'-triphosphoryl-3',4'-trihydroxy-2'-oxopentyl)-amino-4-oxopyrimidine; Biopterin; THF-L-glutamate; 4-Amino-4-deoxychorismate; 4a-Hydroxytetrahydrobiopterin; 7-Cyano-7-carbaguanine; 7-Aminomethyl-7-carbaguanine; Molybdoenzyme molybdenum cofactor; Precursor Z; Tetrahydrosarcinapterin; Adenylated molybdopterin; Guanylyl molybdenum cofactor; 6-Carboxy-5,6,7,8-tetrahydropterin; 7-Carboxy-7-carbaguanine; L-threo-Tetrahydrobiopterin; 4-(beta-D-Ribofuranosyl)aniline 5'-phosphate; N-[(7,8-Dihydropterin-6-yl)methyl]-4-(beta-D-ribofuranosyl)aniline 5'-phosphate; 7,8-Dihydroneopterin 2'-phosphate; 7,8-Dihydroneopterin 2',3'-cyclic phosphate; 5,6,7,8-Tetrahydromonapterin; 7,8-Dihydromonapterin; 7,8-Dihydroxanthopterin; 7,8-Dihydromonapterin 3'-triphosphate; 4-(beta-D-Ribofuranosyl)phenol 5'-phosphate; (8S)-3',8-Cyclo-7,8-dihydroguanosine 5'-triphosphate; Cytidylyl molybdenum cofactor; Thio-molybdenum cofactor; 6-(1'-Hydroxy-2'-oxopropyl)-tetrahydropterin

The pathway described above: Folate biosynthesis - Paracidovorax avenae
KEGG pathway aaa00790
Class: Metabolism > Metabolism of cofactors and vitamins

Modules complete in this genome:
Tetrahydrofolate biosynthesis, GTP => THF (M00126)
Molybdenum cofactor biosynthesis, GTP => molybdenum cofactor (M00880)
PreQ1 biosynthesis, GTP => 7-Aminomethyl-7-deazaguanine (M00988)

Related pathways:
Purine metabolism; Benzoate degradation; Phenylalanine, tyrosine and tryptophan biosynthesis; One carbon pool by folate; Methane metabolism
